Integrated stress response (ISR) signaling pathway - Opisthorchis viverrini (Southeast Asian liver fluke)
KEGG pathway ovi04156
Organism: Opisthorchis viverrini (Southeast Asian liver fluke) (Eukaryotes > Animals > other Protostomes > Flatworms)
Derived from the reference map by orthology, which does not show that the pathway is active here.
Only part of this genome's gene assignments is listed here.
Class: Cellular Processes > Cell growth and death

Genes:
* T265_08002: hypothetical protein [K03238]
* T265_01495: hypothetical protein [K03240]
* T265_07011: hypothetical protein [K04043]
* T265_07438: hypothetical protein [K04077; EC 5.6.1.7]
* T265_08810: hypothetical protein [K04079]
* T265_00446: hypothetical protein [K06269; EC 3.1.3.16]
* T265_02881: hypothetical protein [K06269; EC 3.1.3.16]
* T265_03762: hypothetical protein [K06269; EC 3.1.3.16]
* T265_05025: hypothetical protein [K06269; EC 3.1.3.16]
* T265_08568: hypothetical protein [K06269; EC 3.1.3.16]
* T265_10243: hypothetical protein [K06269; EC 3.1.3.16]
* T265_10500: hypothetical protein [K06269; EC 3.1.3.16]
* T265_12540: hypothetical protein [K06269; EC 3.1.3.16]
* T265_13111: hypothetical protein [K06269; EC 3.1.3.16]
* T265_13657: hypothetical protein [K06269; EC 3.1.3.16]
* T265_15333: hypothetical protein [K06269; EC 3.1.3.16]
* T265_15800: hypothetical protein [K06269; EC 3.1.3.16]
* T265_09902: hypothetical protein [K07203; EC 2.7.11.1]
* T265_02419: hypothetical protein [K07204]
* T265_01990: hypothetical protein [K07232; EC 4.3.2.7]
* T265_01991: hypothetical protein [K07232; EC 4.3.2.7]
* T265_15991: hypothetical protein [K07232; EC 4.3.2.7]
* T265_06242: hypothetical protein [K08266]
* T265_08704: hypothetical protein [K09490; EC 5.6.1.10]
* T265_05041: hypothetical protein [K16196; EC 2.7.11.1]
